Pyridoxine 5'-phosphate biosynthesis in Pollutimonas thiosulfatoxidans

Class: Cofactor biosynthesis. Proteins placed by automatic annotation (unreviewed entries).

Sub-pathway: pyridoxine 5'-phosphate from D-erythrose 4-phosphate
Step 3 of 5: phosphoserine transaminase (EC 2.6.1.52). Genes: serC (CKA81_07250, A0A410GBJ5)
  O-phospho-L-serine + 2-oxoglutarate = 3-phosphooxypyruvate + L-glutamate [RHEA:14329]
  4-(phosphooxy)-L-threonine + 2-oxoglutarate = (R)-3-hydroxy-2-oxo-4-phosphooxybutanoate + L-glutamate [RHEA:16573]
Step 5 of 5: pyridoxine 5'-phosphate synthase (EC 2.6.99.2). Genes: pdxJ (CKA81_06205, A0A410GB10)
  3-amino-2-oxopropyl phosphate + 1-deoxy-D-xylulose 5-phosphate = pyridoxine 5'-phosphate + phosphate + 2 H2O + H(+) [RHEA:15265]
